Vesicle trafficking > endocytic trafficking > ESCRT-mediated sorting > ESCRT-II complex > component VPS25
Cenchrus purpureus, MapMan bin assignment (PLAZA 5.0)

Identifier: 22.4.1.2.2
Parent bin: Vesicle trafficking > endocytic trafficking > ESCRT-mediated sorting > ESCRT-II complex

Genes assigned to this bin (5):
GWHGAORA022469, GWHGAORA032195, GWHGAORA065197, GWHGAORA044169, GWHGAORA044214
